EMBL GEMs Thiorhodospira sibirica ATCC 700588: Valine, leucine, and isoleucine metabolism
Organism: Thiorhodospira sibirica ATCC 700588
15 reactions and 10 genes.
The model file names no subsystems; reactions are grouped by the subsystem or pathway that their identifiers have in BiGG, VMH, KEGG or MetaCyc, so a group may be only a fragment of its pathway.

reaction | equation | compartment | EC | gene rule | PMID
Acetolactate synthase | H+ + 2 Pyruvate -> (S)-2-Acetolactate + CO2 | cytosol | 2.2.1.6 | WP_006786208.1 and WP_040851333.1 | -
Ketol-acid reductoisomerase (2,3-dihydroxy-3-methylbutanoate) | (R)-2,3-Dihydroxy-3-methylbutanoate + NADP+ <-> (S)-2-Acetolactate + H+ + NADPH | cytosol | 1.1.1.86 | WP_006786209.1 | -
Dihydroxy-acid dehydratase (2,3-dihydroxy-3-methylbutanoate) | (R)-2,3-Dihydroxy-3-methylbutanoate -> 3-Methyl-2-oxobutanoate + H2O | cytosol | 4.2.1.9 | WP_006788115.1 | -
2-isopropylmalate synthase | 3-Methyl-2-oxobutanoate + Acetyl-CoA + H2O -> 3-Carboxy-3-hydroxy-4-methylpentanoate + CoA + H+ | cytosol | 2.3.3.13 | WP_006787528.1 | -
2-isopropylmalate hydratase | 2-Isopropylmaleate + H2O <-> 3-Carboxy-3-hydroxy-4-methylpentanoate | cytosol | 4.2.1.33 | WP_006788092.1 or (WP_006788091.1 and WP_006788092.1) | -
Valine transaminase | 2-Oxoglutarate + L-Valine <-> 3-Methyl-2-oxobutanoate + L-Glutamate | cytosol | 2.6.1.6 | WP_006786357.1 | -
Isoleucine transaminase | 2-Oxoglutarate + L-Isoleucine <-> (S)-3-Methyl-2-oxopentanoate + L-Glutamate | cytosol | 2.6.1.42 | WP_006786357.1 | -
Leucine transaminase (irreversible) | 4-Methyl-2-oxopentanoate + L-Glutamate -> 2-Oxoglutarate + L-Leucine | cytosol | 2.6.1.67 | WP_006786357.1 | -
3-isopropylmalate dehydrogenase | 3-Carboxy-2-hydroxy-4-methylpentanoate + NAD+ -> 3-Carboxy-4-methyl-2-oxopentanoate + H+ + NADH | cytosol | 1.1.1.85 | WP_006788090.1 | -
2-Oxo-4-methyl-3-carboxypentanoate decarboxylation | 3-Carboxy-4-methyl-2-oxopentanoate + H+ -> 4-Methyl-2-oxopentanoate + CO2 | cytosol | 1.1.1.85 | none (spontaneous) | -
3-isopropylmalate dehydratase | 3-Carboxy-2-hydroxy-4-methylpentanoate <-> 2-Isopropylmaleate + H2O | cytosol | 4.2.1.33 | WP_006788092.1 or (WP_006788091.1 and WP_006788092.1) | -
L-threonine deaminase | L-Threonine -> 2-Oxobutanoate + Ammonium | cytosol | 4.3.1.19 | WP_040851380.1 | -
2-aceto-2-hydroxybutanoate synthase | 2-Oxobutanoate + H+ + Pyruvate -> (S)-2-Aceto-2-hydroxybutanoate + CO2 | cytosol | 2.2.1.6 | WP_006786208.1 and WP_040851333.1 | -
Ketol-acid reductoisomerase (2-Acetolactate) | (S)-2-Aceto-2-hydroxybutanoate + H+ + NADPH <-> (R)-2,3-Dihydroxy-3-methylpentanoate + NADP+ | cytosol | 1.1.1.86 | WP_006786209.1 | -
Dihydroxy-acid dehydratase (2,3-dihydroxy-3-methylpentanoate) | (R)-2,3-Dihydroxy-3-methylpentanoate -> (S)-3-Methyl-2-oxopentanoate + H2O | cytosol | 4.2.1.9 | WP_006788115.1 | -